# Ras-related protein Rap-1A (Rap1a, UniProt P62835)

Organism: Mus musculus

## Function
Induces morphological reversion of a cell line transformed by a Ras oncogene. Counteracts the mitogenic function of Ras, at least partly because it can interact with Ras GAPs and RAF in a competitive manner. Together with ITGB1BP1, regulates KRIT1 localization to microtubules and membranes (By similarity). Plays a role in nerve growth factor (NGF)-induced neurite outgrowth. Plays a role in the regulation of embryonic blood vessel formation. Involved in the establishment of basal endothelial barrier function. May be involved in the regulation of the vascular endothelial growth factor receptor KDR expression at endothelial cell-cell junctions.

## Reactions catalysed
Dual specificity mitogen-activated protein kinase kinase 2 => Dual specificity mitogen-activated protein kinase kinase 2 + Phosphate

## Reactions it takes part in
cAMP + Rap guanine nucleotide exchange factor 3 + Guanosine triphosphate + Ras-related protein Rap-1A => Guanosine diphosphate + Ras-related protein Rap-1A; catalysed by Rap guanine nucleotide exchange factor 3